Organism: Duganella radicis. Proteins placed by automatic annotation (unreviewed entries).

Sub-pathway: L-serine from 3-phospho-D-glycerate
Step 2 of 3: phosphoserine transaminase (EC 2.6.1.52). Genes: serC (GM676_27840, A0A6L6PRV0)
  O-phospho-L-serine + 2-oxoglutarate = 3-phosphooxypyruvate + L-glutamate [RHEA:14329]
  4-(phosphooxy)-L-threonine + 2-oxoglutarate = (R)-3-hydroxy-2-oxo-4-phosphooxybutanoate + L-glutamate [RHEA:16573]
Step 3 of 3: phosphoserine phosphatase (EC 3.1.3.3). Genes: serB (GM676_19555, A0A6L6PNM8)
  O-phospho-D-serine + H2O = D-serine + phosphate [RHEA:24873]
  O-phospho-L-serine + H2O = L-serine + phosphate [RHEA:21208]

Pathway: L-serine biosynthesis (amino-acid biosynthesis) in Duganella radicis.
